Non-homologous end-joining - Naumovozyma dairenensis
KEGG pathway ndi03450
Organism: Naumovozyma dairenensis (Eukaryotes > Fungi > Ascomycetes > Saccharomycetes)
Projected from a reference pathway through KEGG orthologs, so not all of it need apply to this organism.
Class: Genetic Information Processing > Replication and repair

Nonhomologous end joining (NHEJ) eliminates DNA double-strand breaks (DSBs) by direct ligation. NHEJ involves binding of the KU heterodimer to double-stranded DNA ends, recruitment of DNA-PKcs (MRX complex in yeast), processing of ends, and recruitment of the DNA ligase IV (LIG4)-XRCC4 complex, which brings about ligation. A recent study shows that bacteria accomplish NHEJ using just two proteins (Ku and DNA ligase), whereas eukaryotes require many factors. NHEJ repairs DSBs at all stages of the cell cycle, bringing about the ligation of two DNA DSBs without the need for sequence homology, and so is error-prone.

Genes:
* NDAI0K00360 (NDAI_0K00360): hypothetical protein [K10884]
* NDAI0H02360 (NDAI_0H02360): hypothetical protein [K10885]
* NDAI0I02260 (NDAI_0I02260): hypothetical protein [K10777; EC 6.5.1.1]
* NDAI0F04000 (NDAI_0F04000): hypothetical protein [K10866; EC 3.6.-.-]
* NDAI0K00980 (NDAI_0K00980): hypothetical protein [K10865]
* NDAI0B05680 (NDAI_0B05680): hypothetical protein [K10868]
* NDAI0G05000 (NDAI_0G05000): hypothetical protein [K10981; EC 2.7.7.7]
* NDAI0H02290 (NDAI_0H02290): hypothetical protein [K04799; EC 3.1.-.-]
* NDAI0I01250 (NDAI_0I01250): hypothetical protein [K10982]
* NDAI0I02410 (NDAI_0I02410): hypothetical protein [K10983]
